One subsystem of Psychrobacter_glaciei_S31_bc26_testmultiplegenomes (TheMEMOLab/SalmonMicrobialGenomeAtlas_SMGA), a genome-scale metabolic model of Psychrobacter glaciei: 19 reactions and 28 genes.

reaction | equation | compartment | EC | gene rule | PMID
aldehyde dehydrogenase (aminoacetaldehyde, nad[c]) | Aminoacetaldehyde + H2O + NAD+ <=> Glycine + 2 H+ + NADH | cytosol | - | Psychrobacter_glaciei_S31_bc26__testmultiplegenomes.RAST.CDS.584 or Psychrobacter_glaciei_S31_bc26__testmultiplegenomes.RAST.CDS.1596 or Psychrobacter_glaciei_S31_bc26__testmultiplegenomes.RAST.CDS.1630 or Psychrobacter_glaciei_S31_bc26__testmultiplegenomes.RAST.CDS.1092 or Psychrobacter_glaciei_S31_bc26__testmultiplegenomes.RAST.CDS.1458 | -
acetate kinase | Acetate + ATP <=> Acetyl phosphate + ADP | cytosol | 2.7.2.1, 2.7.2.15 | Psychrobacter_glaciei_S31_bc26__testmultiplegenomes.RAST.CDS.2441 | -
phosphotransacetylase | Acetyl-CoA + phosphate <=> Acetyl phosphate + CoA | cytosol | 2.3.1.8 | Psychrobacter_glaciei_S31_bc26__testmultiplegenomes.RAST.CDS.2442 | -
alcohol dehydrogenase (glycerol) | D-Glyceraldehyde + H+ + NADH <=> Glycerol + NAD+ | cytosol | 1.1.1.21, 1.1.1.72 | Psychrobacter_glaciei_S31_bc26__testmultiplegenomes.RAST.CDS.8 or Psychrobacter_glaciei_S31_bc26__testmultiplegenomes.RAST.CDS.1175 or Psychrobacter_glaciei_S31_bc26__testmultiplegenomes.RAST.CDS.2831 | -
alcohol dehydrogenase (butanol) | butanol + NAD+ <=> Butanal + H+ + NADH | cytosol | 1.1.1, 1.1.1.- | Psychrobacter_glaciei_S31_bc26__testmultiplegenomes.RAST.CDS.1598 | -
alcohol dehydrogenase Propanal | H+ + NADH + Propanal <=> NAD+ + 1-Propanol | cytosol | - | Psychrobacter_glaciei_S31_bc26__testmultiplegenomes.RAST.CDS.8 or Psychrobacter_glaciei_S31_bc26__testmultiplegenomes.RAST.CDS.2831 or Psychrobacter_glaciei_S31_bc26__testmultiplegenomes.RAST.CDS.1175 | -
Aldose Reductase (Methylglyoxal) | H+ + methylglyoxal + NADPH => hydroxyacetone + NADP+ | cytosol | 1.1.1, 1.1.1.- | Psychrobacter_glaciei_S31_bc26__testmultiplegenomes.RAST.CDS.1598 | -
Lactaldehyde Dehydrogenase | H2O + (S)-lactaldehyde + NAD+ => 2 H+ + L-lactate + NADH | cytosol | 1.2.1.22 | Psychrobacter_glaciei_S31_bc26__testmultiplegenomes.RAST.CDS.1374 or Psychrobacter_glaciei_S31_bc26__testmultiplegenomes.RAST.CDS.1375 or Psychrobacter_glaciei_S31_bc26__testmultiplegenomes.RAST.CDS.913 | -
Malic Enzyme (NADP) | L-malate + NADP+ => CO2 + NADPH + Pyruvate | cytosol | 1.1.1.40 | Psychrobacter_glaciei_S31_bc26__testmultiplegenomes.RAST.CDS.1614 | -
2-aceto-2-hydroxybutanoate synthase | 2-Oxobutanoate + H+ + Pyruvate => (S)-2-Aceto-2-hydroxybutanoate + CO2 | cytosol | 2.2.1.6 | Psychrobacter_glaciei_S31_bc26__testmultiplegenomes.RAST.CDS.2033 or Psychrobacter_glaciei_S31_bc26__testmultiplegenomes.RAST.CDS.2032 | -
D-Lactate Dehydrogenase | D-lactate + NAD+ <=> H+ + NADH + Pyruvate | cytosol | 1.1.1.28 | Psychrobacter_glaciei_S31_bc26__testmultiplegenomes.RAST.CDS.1632 | -
pyruvate dehydrogenase | CoA + NAD+ + Pyruvate => Acetyl-CoA + CO2 + NADH | cytosol | 1.2.1, 1.2.1.51, 1.2.4.1 | (Psychrobacter_glaciei_S31_bc26__testmultiplegenomes.RAST.CDS.1685 or Psychrobacter_glaciei_S31_bc26__testmultiplegenomes.RAST.CDS.1686) or Psychrobacter_glaciei_S31_bc26__testmultiplegenomes.RAST.CDS.1048 or Psychrobacter_glaciei_S31_bc26__testmultiplegenomes.RAST.CDS.1049 | -
acetaldehyde dehydrogenase (acetylating) | Acetaldehyde + CoA + NAD+ <=> Acetyl-CoA + H+ + NADH | cytosol | 1.2.1.10 | Psychrobacter_glaciei_S31_bc26__testmultiplegenomes.RAST.CDS.8 or Psychrobacter_glaciei_S31_bc26__testmultiplegenomes.RAST.CDS.1175 or Psychrobacter_glaciei_S31_bc26__testmultiplegenomes.RAST.CDS.2831 | -
Acetyl-CoA:carbon-dioxide ligase (ADP-forming) | Acetyl-CoA + Carboxybiotin-carboxyl-carrier protein => Holocarboxylase (biotin covalent bound to Lys residue of apoC) + Malonyl-CoA | cytosol | - | Psychrobacter_glaciei_S31_bc26__testmultiplegenomes.RAST.CDS.2138 and Psychrobacter_glaciei_S31_bc26__testmultiplegenomes.RAST.CDS.2508 | -
pyruvate decarboxylase | H+ + Pyruvate => Acetaldehyde + CO2 | cytosol | 4.1.1.1 | Psychrobacter_glaciei_S31_bc26__testmultiplegenomes.RAST.CDS.1638 | -
phosphoenolpyruvate carboxylase, reversible | H+ + Oxaloacetate + phosphate <=> CO2 + H2O + Phosphoenolpyruvate | cytosol | - | Psychrobacter_glaciei_S31_bc26__testmultiplegenomes.RAST.CDS.1427 | -
Hydroxyacylglutathione Hydrolase | H2O + (R)-S-lactoylglutathionate(1-) => Reduced glutathione + H+ + D-lactate | cytosol | 3.1.2.6 | Psychrobacter_glaciei_S31_bc26__testmultiplegenomes.RAST.CDS.1171 | -
Lactoylglutathione Lyase | Reduced glutathione + methylglyoxal => (R)-S-lactoylglutathionate(1-) | cytosol | 4.4.1.5 | Psychrobacter_glaciei_S31_bc26__testmultiplegenomes.RAST.CDS.2412 | -
D-lactate dehydrogenase | D-lactate + Ubiquinone-8 => Pyruvate + Ubiquinol-8 | cytosol | - | Psychrobacter_glaciei_S31_bc26__testmultiplegenomes.RAST.CDS.1632 | -

Genes: Psychrobacter_glaciei_S31_bc26__testmultiplegenomes.RAST.CDS.584, Psychrobacter_glaciei_S31_bc26__testmultiplegenomes.RAST.CDS.1596, Psychrobacter_glaciei_S31_bc26__testmultiplegenomes.RAST.CDS.1630, Psychrobacter_glaciei_S31_bc26__testmultiplegenomes.RAST.CDS.1092, Psychrobacter_glaciei_S31_bc26__testmultiplegenomes.RAST.CDS.1458, Psychrobacter_glaciei_S31_bc26__testmultiplegenomes.RAST.CDS.8, Psychrobacter_glaciei_S31_bc26__testmultiplegenomes.RAST.CDS.1175, Psychrobacter_glaciei_S31_bc26__testmultiplegenomes.RAST.CDS.2831, Psychrobacter_glaciei_S31_bc26__testmultiplegenomes.RAST.CDS.2138, Psychrobacter_glaciei_S31_bc26__testmultiplegenomes.RAST.CDS.2508, Psychrobacter_glaciei_S31_bc26__testmultiplegenomes.RAST.CDS.2033, Psychrobacter_glaciei_S31_bc26__testmultiplegenomes.RAST.CDS.2032, Psychrobacter_glaciei_S31_bc26__testmultiplegenomes.RAST.CDS.2441, Psychrobacter_glaciei_S31_bc26__testmultiplegenomes.RAST.CDS.1598, Psychrobacter_glaciei_S31_bc26__testmultiplegenomes.RAST.CDS.1171, Psychrobacter_glaciei_S31_bc26__testmultiplegenomes.RAST.CDS.1374, Psychrobacter_glaciei_S31_bc26__testmultiplegenomes.RAST.CDS.1375, Psychrobacter_glaciei_S31_bc26__testmultiplegenomes.RAST.CDS.913, Psychrobacter_glaciei_S31_bc26__testmultiplegenomes.RAST.CDS.1632, Psychrobacter_glaciei_S31_bc26__testmultiplegenomes.RAST.CDS.2412, Psychrobacter_glaciei_S31_bc26__testmultiplegenomes.RAST.CDS.1614, Psychrobacter_glaciei_S31_bc26__testmultiplegenomes.RAST.CDS.1685, Psychrobacter_glaciei_S31_bc26__testmultiplegenomes.RAST.CDS.1686, Psychrobacter_glaciei_S31_bc26__testmultiplegenomes.RAST.CDS.1048, Psychrobacter_glaciei_S31_bc26__testmultiplegenomes.RAST.CDS.1049, Psychrobacter_glaciei_S31_bc26__testmultiplegenomes.RAST.CDS.1427, Psychrobacter_glaciei_S31_bc26__testmultiplegenomes.RAST.CDS.2442, Psychrobacter_glaciei_S31_bc26__testmultiplegenomes.RAST.CDS.1638

Subsystem: Pyruvate metabolism